Organism: Beta vulgaris
Source: MapMan bin assignment (PLAZA 5.0)

Genes assigned to this bin (2):
- EL10Ac7g17794
- EL10Ac7g18093

MapMan bin: Secondary metabolism > phenolics > flavonoid biosynthesis > polyketide/acetate pathway > 3-ketoacyl-CoA thiolase (KAT)
Identifier: 9.2.2.1.3
Parent bin: Secondary metabolism > phenolics > flavonoid biosynthesis > polyketide/acetate pathway
